Mitophagy - yeast in Kluyveromyces lactis
Subsystem of ecModel (Yeast-Species-GEMs, ec_Kluyveromyces_lactis_GEM), a genome-scale metabolic model of Kluyveromyces lactis. It holds 16 reactions and 1 gene.

1. PI 4-P 5-kinase (1-16:0, 2-16:1), nucleus, EC 2.7.1.68
   ATP + 1-phosphatidyl-1D-myo-inositol 4-phosphate (1-16:0, 2-16:1) => ADP + H+ + 1-phosphatidyl-1D-myo-inositol 4,5-bisphosphate (1-16:0, 2-16:1)  (nucleus)
   Genes: MSS4 [Q6CY01_KLULA]

2. PI 4-P 5-kinase (1-16:1, 2-16:1), nucleus, EC 2.7.1.68
   ATP + 1-phosphatidyl-1D-myo-inositol 4-phosphate (1-16:1, 2-16:1) => ADP + H+ + 1-phosphatidyl-1D-myo-inositol 4,5-bisphosphate (1-16:1, 2-16:1)  (nucleus)
   Genes: MSS4 [Q6CY01_KLULA]

3. PI 4-P 5-kinase (1-18:0, 2-16:1), nucleus, EC 2.7.1.68
   ATP + 1-phosphatidyl-1D-myo-inositol 4-phosphate (1-18:0, 2-16:1) => ADP + H+ + 1-phosphatidyl-1D-myo-inositol 4,5-bisphosphate (1-18:0, 2-16:1)  (nucleus)
   Genes: MSS4 [Q6CY01_KLULA]

4. PI 4-P 5-kinase (1-18:1, 2-16:1), nucleus, EC 2.7.1.68
   ATP + 1-phosphatidyl-1D-myo-inositol 4-phosphate (1-18:1, 2-16:1) => ADP + H+ + 1-phosphatidyl-1D-myo-inositol 4,5-bisphosphate (1-18:1, 2-16:1)  (nucleus)
   Genes: MSS4 [Q6CY01_KLULA]

5. PI 4-P 5-kinase (1-16:0, 2-18:1), nucleus, EC 2.7.1.68
   ATP + 1-phosphatidyl-1D-myo-inositol 4-phosphate (1-16:0, 2-18:1) => ADP + H+ + 1-phosphatidyl-1D-myo-inositol 4,5-bisphosphate (1-16:0, 2-18:1)  (nucleus)
   Genes: MSS4 [Q6CY01_KLULA]

6. PI 4-P 5-kinase (1-16:1, 2-18:1), nucleus, EC 2.7.1.68
   ATP + 1-phosphatidyl-1D-myo-inositol 4-phosphate (1-16:1, 2-18:1) => ADP + H+ + 1-phosphatidyl-1D-myo-inositol 4,5-bisphosphate (1-16:1, 2-18:1)  (nucleus)
   Genes: MSS4 [Q6CY01_KLULA]

7. PI 4-P 5-kinase (1-18:0, 2-18:1), nucleus, EC 2.7.1.68
   ATP + 1-phosphatidyl-1D-myo-inositol 4-phosphate (1-18:0, 2-18:1) => ADP + H+ + 1-phosphatidyl-1D-myo-inositol 4,5-bisphosphate (1-18:0, 2-18:1)  (nucleus)
   Genes: MSS4 [Q6CY01_KLULA]

8. PI 4-P 5-kinase (1-18:1, 2-18:1), nucleus, EC 2.7.1.68
   ATP + 1-phosphatidyl-1D-myo-inositol 4-phosphate (1-18:1, 2-18:1) => ADP + H+ + 1-phosphatidyl-1D-myo-inositol 4,5-bisphosphate (1-18:1, 2-18:1)  (nucleus)
   Genes: MSS4 [Q6CY01_KLULA]

9. PI 4-P 5-kinase (1-16:0, 2-16:1), cell envelope, EC 2.7.1.68
   ATP + 1-phosphatidyl-1D-myo-inositol 4-phosphate (1-16:0, 2-16:1) => H+ + ADP + 1-phosphatidyl-1D-myo-inositol 4,5-bisphosphate (1-16:0, 2-16:1)  (cell envelope)
   Genes: MSS4 [Q6CY01_KLULA]

10. PI 4-P 5-kinase (1-16:1, 2-16:1), cell envelope, EC 2.7.1.68
   ATP + 1-phosphatidyl-1D-myo-inositol 4-phosphate (1-16:1, 2-16:1) => H+ + ADP + 1-phosphatidyl-1D-myo-inositol 4,5-bisphosphate (1-16:1, 2-16:1)  (cell envelope)
   Genes: MSS4 [Q6CY01_KLULA]

11. PI 4-P 5-kinase (1-18:0, 2-16:1), cell envelope, EC 2.7.1.68
   ATP + 1-phosphatidyl-1D-myo-inositol 4-phosphate (1-18:0, 2-16:1) => H+ + ADP + 1-phosphatidyl-1D-myo-inositol 4,5-bisphosphate (1-18:0, 2-16:1)  (cell envelope)
   Genes: MSS4 [Q6CY01_KLULA]

12. PI 4-P 5-kinase (1-18:1, 2-16:1), cell envelope, EC 2.7.1.68
   ATP + 1-phosphatidyl-1D-myo-inositol 4-phosphate (1-18:1, 2-16:1) => H+ + ADP + 1-phosphatidyl-1D-myo-inositol 4,5-bisphosphate (1-18:1, 2-16:1)  (cell envelope)
   Genes: MSS4 [Q6CY01_KLULA]

13. PI 4-P 5-kinase (1-16:0, 2-18:1), cell envelope, EC 2.7.1.68
   ATP + 1-phosphatidyl-1D-myo-inositol 4-phosphate (1-16:0, 2-18:1) => H+ + ADP + 1-phosphatidyl-1D-myo-inositol 4,5-bisphosphate (1-16:0, 2-18:1)  (cell envelope)
   Genes: MSS4 [Q6CY01_KLULA]

14. PI 4-P 5-kinase (1-16:1, 2-18:1), cell envelope, EC 2.7.1.68
   ATP + 1-phosphatidyl-1D-myo-inositol 4-phosphate (1-16:1, 2-18:1) => H+ + ADP + 1-phosphatidyl-1D-myo-inositol 4,5-bisphosphate (1-16:1, 2-18:1)  (cell envelope)
   Genes: MSS4 [Q6CY01_KLULA]

15. PI 4-P 5-kinase (1-18:0, 2-18:1), cell envelope, EC 2.7.1.68
   ATP + 1-phosphatidyl-1D-myo-inositol 4-phosphate (1-18:0, 2-18:1) => H+ + ADP + 1-phosphatidyl-1D-myo-inositol 4,5-bisphosphate (1-18:0, 2-18:1)  (cell envelope)
   Genes: MSS4 [Q6CY01_KLULA]

16. PI 4-P 5-kinase (1-18:1, 2-18:1), cell envelope, EC 2.7.1.68
   ATP + 1-phosphatidyl-1D-myo-inositol 4-phosphate (1-18:1, 2-18:1) => H+ + ADP + 1-phosphatidyl-1D-myo-inositol 4,5-bisphosphate (1-18:1, 2-18:1)  (cell envelope)
   Genes: MSS4 [Q6CY01_KLULA]